Organism: Trinickia terrae. Proteins placed by automatic annotation (unreviewed entries).

Sub-pathway: FMN from riboflavin (ATP route)
Step 1 of 1: riboflavin kinase (EC 2.7.1.26); FAD synthase (EC 2.7.7.2). Genes: FAZ69_24955 (A0A4U1HVJ5)
  riboflavin + ATP = FMN + ADP + H(+) [RHEA:14357]
  FMN + ATP + H(+) = FAD + diphosphate [RHEA:17237]

Pathway: FMN biosynthesis (cofactor biosynthesis) in Trinickia terrae.
